Glyoxylate cycle in Vibrio eleionomae

Class: Carbohydrate metabolism. Proteins placed by automatic annotation (unreviewed entries).

Sub-pathway: (S)-malate from isocitrate
Step 2 of 2: malate synthase (EC 2.3.3.9). Genes: F9817_14035 (A0A7X4RVH6)
  glyoxylate + acetyl-CoA + H2O = (S)-malate + CoA + H(+) [RHEA:18181]
